MapMan bin: Vesicle trafficking > post-Golgi trafficking > target membrane fusion > membrane fusion complexes > Qc-type SNARE components > SYP7-group component
Species: Cardamine hirsuta
Database: MapMan bin assignment (PLAZA 5.0)
Identifier: 22.3.5.1.4.3
Parent bin: Vesicle trafficking > post-Golgi trafficking > target membrane fusion > membrane fusion complexes > Qc-type SNARE components

Genes assigned to this bin (3):
- CARHR150610
- CARHR171790
- CARHR084170
